One subsystem of EMBL GEMs Bacillus cellulosilyticus DSM 2522, a genome-scale metabolic model of Bacillus cellulosilyticus DSM 2522: 10 reactions and 13 genes.
The model file names no subsystems; reactions are grouped by the subsystem or pathway that their identifiers have in BiGG, VMH, KEGG or MetaCyc, so a group may be only a fragment of its pathway.

reaction | equation | compartment | EC | gene rule | PMID
D-serine dehydrogenase | NADP+ + D-Serine ⇌ 2-Aminomalonate semialdehyde + H+ + NADPH | cytosol | - | WP_013488366.1 | -
L-serine dehydrogenase | NADP+ + L-Serine ⇌ 2-Aminomalonate semialdehyde + H+ + NADPH | cytosol | 1.1.1.276 | WP_013488366.1 or WP_081457277.1 | -
Glycerate kinase | ATP + (R)-Glycerate → D-Glycerate 2-phosphate + ADP + H+ | cytosol | 2.7.1.31 | WP_013487953.1 | -
Phosphoglycerate dehydrogenase | 3-Phospho-D-glycerate + NAD+ → 3-Phosphohydroxypyruvate + H+ + NADH | cytosol | 1.1.1.95 | WP_013488960.1 | -
Phosphoserine transaminase | 3-Phosphohydroxypyruvate + L-Glutamate → 2-Oxoglutarate + O-Phospho-L-serine | cytosol | 2.6.1.52 | WP_013488070.1 | -
Phosphoserine phosphatase (L-serine) | H2O + O-Phospho-L-serine → Phosphate + L-Serine | cytosol | 3.1.3.3 | WP_013486976.1 or WP_013487536.1 or WP_013487938.1 | -
Glycine hydroxymethyltransferase, reversible | L-Serine + 5,6,7,8-Tetrahydrofolate ⇌ Glycine + H2O + 5,10-Methylenetetrahydrofolate | cytosol | 2.1.2.1 | WP_013490638.1 | -
Glycine C-acetyltransferase | Acetyl-CoA + Glycine ⇌ L-2-Amino-3-oxobutanoate + CoA | cytosol | 2.3.1.37 | WP_041808942.1 | -
L-serine deaminase | L-Serine → Ammonium + Pyruvate | cytosol | 4.3.1.19 | WP_013489131.1 and WP_013489132.1 | -
L-threonine dehydrogenase | NAD+ + L-Threonine → L-2-Amino-3-oxobutanoate + H+ + NADH | cytosol | 1.1.1.103 | WP_013489014.1 | -

Genes: WP_013488366.1, WP_013490638.1, WP_041808942.1, WP_013487953.1, WP_081457277.1, WP_013488960.1, WP_013488070.1, WP_013486976.1, WP_013487536.1, WP_013487938.1, WP_013489131.1, WP_013489132.1, WP_013489014.1

Subsystem: Glycine and Serine Metabolism